# Chromatin organisation > post-translational histone modification > histone lysine methylation > class-I histone methyltransferase activities > PRC2 histone methylation complex > associated protein factors > chromatin-silencing modulator (BLI)

Organism: Punica granatum
Source: MapMan bin assignment (PLAZA 5.0)

Genes assigned to this bin (1):
- PGR142G1422

Identifier: 12.3.3.2.1.2.3
Parent bin: Chromatin organisation > post-translational histone modification > histone lysine methylation > class-I histone methyltransferase activities > PRC2 histone methylation complex > associated protein factors
